L-arginine biosynthesis in Thermodesulfobium acidiphilum

Class: Amino-acid biosynthesis. Proteins placed by automatic annotation (unreviewed entries).

Sub-pathway: N(2)-acetyl-L-ornithine from L-glutamate
Step 1 of 4: amino-acid N-acetyltransferase (EC 2.3.1.1); glutamate N-acetyltransferase (EC 2.3.1.35). Genes: argJ (TDSAC_1170, A0A2R4W153)
  L-glutamate + acetyl-CoA = N-acetyl-L-glutamate + CoA + H(+) [RHEA:24292]
  N(2)-acetyl-L-ornithine + L-glutamate = N-acetyl-L-glutamate + L-ornithine [RHEA:15349]
Step 2 of 4: acetylglutamate kinase (EC 2.7.2.8). Genes: argB (TDSAC_1171, A0A2R4W1C9)
  N-acetyl-L-glutamate + ATP = N-acetyl-L-glutamyl 5-phosphate + ADP [RHEA:14629]
Step 3 of 4: N-acetyl-gamma-glutamyl-phosphate reductase (EC 1.2.1.38). Genes: argC (TDSAC_1169, A0A2R4W1B2)
  N-acetyl-L-glutamate 5-semialdehyde + phosphate + NADP(+) = N-acetyl-L-glutamyl 5-phosphate + NADPH + H(+) [RHEA:21588]

Sub-pathway: carbamoyl phosphate from bicarbonate
Step 1 of 1: carbamoyl-phosphate synthase (glutamine-hydrolyzing) (EC 6.3.5.5). Genes: carA (TDSAC_0696, A0A2R4VZV3)
  hydrogencarbonate + L-glutamine + 2 ATP + H2O = carbamoyl phosphate + L-glutamate + 2 ADP + phosphate + 2 H(+) [RHEA:18633]
  L-glutamine + H2O = L-glutamate + NH4(+) [RHEA:15889]
Step 1 of 1: carbamoyl-phosphate synthase (glutamine-hydrolyzing) (EC 6.3.5.5); carbamoyl-phosphate synthase (ammonia) (EC 6.3.4.16). Genes: carB (TDSAC_0697, A0A2R4W013)
  hydrogencarbonate + L-glutamine + 2 ATP + H2O = carbamoyl phosphate + L-glutamate + 2 ADP + phosphate + 2 H(+) [RHEA:18633]
  hydrogencarbonate + NH4(+) + 2 ATP = carbamoyl phosphate + 2 ADP + phosphate + 2 H(+) [RHEA:18029]

Sub-pathway: L-arginine from L-ornithine and carbamoyl phosphate
Step 2 of 3: argininosuccinate synthase (EC 6.3.4.5). Genes: argG (TDSAC_0462, A0A2R4VZ74)
  L-citrulline + L-aspartate + ATP = 2-(N(omega)-L-arginino)succinate + AMP + diphosphate + H(+) [RHEA:10932]
Step 3 of 3: argininosuccinate lyase (EC 4.3.2.1). Genes: argH (TDSAC_0463, A0A2R4VZI3)
  2-(N(omega)-L-arginino)succinate = fumarate + L-arginine [RHEA:24020]
